TRNA-queuosine biosynthesis in Nereida ignava

Class: tRNA modification. Proteins placed by automatic annotation (unreviewed entries).

Member: tRNA-guanosine(34) preQ1 transglycosylase (EC 2.4.2.29). Genes: tgt (NIG5292_00712, A0A0U1NIX2)
  7-aminomethyl-7-carbaguanine + guanosine(34) in tRNA = 7-aminomethyl-7-carbaguanosine(34) in tRNA + guanine [RHEA:24104]
Member: S-adenosylmethionine:tRNA ribosyltransferase-isomerase (EC 2.4.99.17). Genes: queA (NIG5292_01716, A0A0U1NLQ6)
  7-aminomethyl-7-carbaguanosine(34) in tRNA + S-adenosyl-L-methionine = epoxyqueuosine(34) in tRNA + adenine + L-methionine + 2 H(+) [RHEA:32155]
Member: epoxyqueuosine reductase (EC 1.17.99.6). Genes: queG (NIG5292_01118, A0A0U1NK01)
  epoxyqueuosine(34) in tRNA + AH2 = queuosine(34) in tRNA + A + H2O [RHEA:32159]
